One subsystem of AGORA2 Edwardsiella tarda 080813, a genome-scale metabolic model of Edwardsiella tarda 080813, version 2.01: 8 reactions and 7 genes.

- Fe2+ + Protoporphyrin -> 2 proton + Protoheme in the cytosol. Ferrochelatase, Cytosol, encoded by hemH [ETEE_RS13455].
- L-Glutamate 1-semialdehyde <-> 5-Amino-4-oxopentanoate in the cytosol. glutamate-1-semialdehyde aminotransferase (EC 5.4.3.8), encoded by hemL [ETEE_RS04205].
- 2 5-Amino-4-oxopentanoate -> 2 Water + proton + Porphobilinogen in the cytosol. Porphobilinogen Synthase (EC 4.2.1.24), encoded by hemB [ETEE_RS08610].
- Water + 4 Porphobilinogen -> Hydroxymethylbilane + 4 Ammonium in the cytosol. Hydroxymethylbilane Synthase (EC 2.5.1.61, 4.3.1.8), encoded by hemC [ETEE_RS08430].
- Hydroxymethylbilane -> Water + Uroporphyrinogen III in the cytosol. Uroporphyrinogen-Iii Synthase (EC 4.2.1.75), encoded by hemD [ETEE_RS08425].
- 4 proton + Uroporphyrinogen III -> 4 Carbon dioxide + Coproporphyrinogen III in the cytosol. Uroporphyrinogen Decarboxylase (Uroporphyrinogen Iii) (EC 4.1.1.37), encoded by hemE [ETEE_RS08765].
- Coproporphyrinogen III + 2 proton + O2 -> 2 Carbon dioxide + 2 Water + Protoporphyrinogen IX in the cytosol. Coproporphyrinogen Oxidase (O2 Required) (EC 1.3.3.3), encoded by hemF [ETEE_RS13925].
- UroporphyrinogenI + 4 proton -> 4 Carbon dioxide + Coproporphyrinogen I in the cytosol. uroporphyrinogen decarboxylase (uroporphyrinogen I) (EC 4.1.1.37), encoded by hemE [ETEE_RS08765].

Genes: hemF, hemH, hemL, hemC, hemB, hemD, hemE

Subsystem: Heme synthesis